Pathway: Fructose and mannose metabolism - Bartonella schoenbuchensis
KEGG pathway bsch00051
Organism: Bartonella schoenbuchensis (Prokaryotes > Bacteria > Alphaproteobacteria > Bartonella)
The steps and any description are KEGG's general ones. This genome's genes are matched to them by orthology.
Only part of this genome's gene assignments is listed here.
Class: Metabolism > Carbohydrate metabolism

[Reactions]
* D-Fructose 1,6-bisphosphate => D-Fructose 6-phosphate. D-Fructose 1,6-bisphosphate + H2O <=> D-Fructose 6-phosphate + Orthophosphate (R00762, EC 3.1.3.11). Catalysed by fructose-1,6-bisphosphatase II / sedoheptulose-1,7-bisphosphatase: glpX (AAJP84_01150).
* D-Fructose 1,6-bisphosphate <=> D-Glyceraldehyde 3-phosphate. D-Fructose 1,6-bisphosphate <=> Glycerone phosphate + D-Glyceraldehyde 3-phosphate (R01068, EC 4.1.2.13). Catalysed by fructose-bisphosphate aldolase, class I: AAJP84_05850.
* D-Glyceraldehyde 3-phosphate <=> Glycerone phosphate (R01015, EC 5.3.1.1). Catalysed by triosephosphate isomerase (TIM): tpiA (AAJP84_03015).
* D-Fructose 1-phosphate <=> Glycerone phosphate + D-Glyceraldehyde (R02568, EC 4.1.2.13). Catalysed by fructose-bisphosphate aldolase, class I: AAJP84_05850.
